Organism: Bradyrhizobium erythrophlei. Proteins placed by automatic annotation (unreviewed entries).

Sub-pathway: AMP from ADP
Step 1 of 1: adenylate kinase (EC 2.7.4.3). Genes: adk (SAMN05444170_0721, A0A1M7T490), adk (SAMN05444170_6121, A0A1M7UPL0)
  AMP + ATP = 2 ADP [RHEA:12973]

Sub-pathway: AMP from adenine
Step 1 of 1: adenine phosphoribosyltransferase (EC 2.4.2.7). Genes: apt (SAMN05444170_1085, A0A1M7T847)
  AMP + diphosphate = 5-phospho-alpha-D-ribose 1-diphosphate + adenine [RHEA:16609]

Pathway: AMP biosynthesis via salvage pathway (purine metabolism) in Bradyrhizobium erythrophlei.
